Pathway: Glycolysis / Gluconeogenesis - Parasteatoda tepidariorum (common house spider)
KEGG pathway ptep00010
Organism: Parasteatoda tepidariorum (common house spider) (Eukaryotes > Animals > other Arthropods > Chelicerates)
The steps and any description are KEGG's general ones. This genome's genes are matched to them by orthology.
Class: Metabolism > Carbohydrate metabolism

Glycolysis is the process of converting glucose into pyruvate and generating small amounts of ATP (energy) and NADH (reducing power). It is a central pathway that produces important precursor metabolites: six-carbon compounds of glucose-6P and fructose-6P and three-carbon compounds of glycerone-P, glyceraldehyde-3P, glycerate-3P, phosphoenolpyruvate, and pyruvate. Acetyl-CoA, another important precursor metabolite, is produced by oxidative decarboxylation of pyruvate. When the enzyme genes of this pathway are examined in completely sequenced genomes, the reaction steps of three-carbon compounds from glycerone-P to pyruvate form a conserved core module, which is found in almost all organisms and which sometimes contains operon structures in bacterial genomes. Gluconeogenesis is a synthesis pathway of glucose from noncarbohydrate precursors. It is essentially a reversal of glycolysis with minor variations of alternative paths.

## Glycolysis (Embden-Meyerhof pathway), glucose => pyruvate (module M00001, complete in this genome)
Step 1: alpha-D-Glucose => alpha-D-Glucose 6-phosphate. ATP + alpha-D-Glucose <=> ADP + alpha-D-Glucose 6-phosphate (R01786, EC 2.7.1.1). Catalysed by hexokinase: 107436704, 107436868, 107439181, 107447593, 107450998. Alternatively: alpha-D-Glucose + ADP <=> alpha-D-Glucose 6-phosphate + AMP (R09085, EC 2.7.1.147). Catalysed by ADP-dependent glucokinase: 107447833.
Step 2: alpha-D-Glucose 6-phosphate <=> D-Fructose 6-phosphate (R13199, EC 5.3.1.9). Catalysed by glucose-6-phosphate isomerase: Pgi (107457122).
Step 3: D-Fructose 6-phosphate => D-Fructose 1,6-bisphosphate. ATP + D-Fructose 6-phosphate <=> ADP + D-Fructose 1,6-bisphosphate (R00756, EC 2.7.1.11). Catalysed by 6-phosphofructokinase 1: 107445992, 107454835.
Step 4: D-Fructose 1,6-bisphosphate <=> Glycerone phosphate + D-Glyceraldehyde 3-phosphate (R01068, EC 4.1.2.13). Catalysed by fructose-bisphosphate aldolase, class I: Ald1 (107457295).
Step 5: Glycerone phosphate <=> D-Glyceraldehyde 3-phosphate. D-Glyceraldehyde 3-phosphate <=> Glycerone phosphate (R01015, EC 5.3.1.1). Catalysed by triosephosphate isomerase (TIM): Tpi (107438987).
Step 6: D-Glyceraldehyde 3-phosphate <=> 3-Phospho-D-glyceroyl phosphate. D-Glyceraldehyde 3-phosphate + Orthophosphate + NAD+ <=> 3-Phospho-D-glyceroyl phosphate + NADH + H+ (R01061, EC 1.2.1.12). Catalysed by glyceraldehyde 3-phosphate dehydrogenase (phosphorylating): 107437858.
Step 7: 3-Phospho-D-glyceroyl phosphate <=> 3-Phospho-D-glycerate. ATP + 3-Phospho-D-glycerate <=> ADP + 3-Phospho-D-glyceroyl phosphate (R01512, EC 2.7.2.3). Catalysed by phosphoglycerate kinase: Pgk (107436201).
Step 8: 3-Phospho-D-glycerate <=> 2-Phospho-D-glycerate. 2-Phospho-D-glycerate <=> 3-Phospho-D-glycerate (R01518, EC 5.4.2.12). Catalysed by 2,3-bisphosphoglycerate-independent phosphoglycerate mutase: 107443904, 107448761.
Step 9: 2-Phospho-D-glycerate <=> Phosphoenolpyruvate. 2-Phospho-D-glycerate <=> Phosphoenolpyruvate + H2O (R00658, EC 4.2.1.11). Catalysed by enolase 1/2/3: Eno (107436325).
Step 10: Phosphoenolpyruvate => Pyruvate. ATP + Pyruvate <=> ADP + Phosphoenolpyruvate (R00200, EC 2.7.1.40). Catalysed by pyruvate kinase: 107444188, 107447029, 107453366.

## Gluconeogenesis, oxaloacetate => fructose-6P (module M00003, complete in this genome)
Step 1: Oxaloacetate => Phosphoenolpyruvate. GTP + Oxaloacetate <=> GDP + Phosphoenolpyruvate + CO2 (R00431, EC 4.1.1.32). Catalysed by phosphoenolpyruvate carboxykinase (GTP): 107444193. Alternatively: ITP + Oxaloacetate <=> IDP + Phosphoenolpyruvate + CO2 (R00726, EC 4.1.1.32). Catalysed by phosphoenolpyruvate carboxykinase (GTP): 107444193.
Step 2: Phosphoenolpyruvate <=> 2-Phospho-D-glycerate. Reaction R00658 (Eno), as in step 9 of module M00001.
Step 3: 2-Phospho-D-glycerate <=> 3-Phospho-D-glycerate. Reaction R01518 (107443904, 107448761), as in step 8 of module M00001.
Step 4: 3-Phospho-D-glycerate <=> 3-Phospho-D-glyceroyl phosphate. Reaction R01512 (Pgk), as in step 7 of module M00001.
Step 5: 3-Phospho-D-glyceroyl phosphate <=> D-Glyceraldehyde 3-phosphate. Reaction R01061 (107437858), as in step 6 of module M00001.
Step 6: D-Glyceraldehyde 3-phosphate <=> Glycerone phosphate. Reaction R01015 (Tpi), as in step 5 of module M00001.
Step 7: Glycerone phosphate + D-Glyceraldehyde 3-phosphate <=> D-Fructose 1,6-bisphosphate. Reaction R01068 (Ald1), as in step 4 of module M00001.
Step 8: D-Fructose 1,6-bisphosphate => D-Fructose 6-phosphate. D-Fructose 1,6-bisphosphate + H2O <=> D-Fructose 6-phosphate + Orthophosphate (R00762, EC 3.1.3.11). Catalysed by fructose-1,6-bisphosphatase I: 107442307, fbp (139425008).

## Pyruvate oxidation, pyruvate => acetyl-CoA (module M00307, complete in this genome)
Step 1: Pyruvate + Thiamin diphosphate => 2-(alpha-Hydroxyethyl)thiamine diphosphate. Pyruvate + Thiamin diphosphate <=> 2-(alpha-Hydroxyethyl)thiamine diphosphate + CO2 (R00014, EC 1.2.4.1). Catalysed by pyruvate dehydrogenase E1 component subunit alpha: 107443138; pyruvate dehydrogenase E1 component subunit beta: Pdhb (107439590).
Step 2: 2-(alpha-Hydroxyethyl)thiamine diphosphate + Enzyme N6-(lipoyl)lysine <=> [Dihydrolipoyllysine-residue acetyltransferase] S-acetyldihydrolipoyllysine + Thiamin diphosphate (R03270, EC 1.2.4.1). Catalysed by pyruvate dehydrogenase E1 component subunit alpha: 107443138; pyruvate dehydrogenase E1 component subunit beta: Pdhb.
Step 3: [Dihydrolipoyllysine-residue acetyltransferase] S-acetyldihydrolipoyllysine <=> Acetyl-CoA + Enzyme N6-(dihydrolipoyl)lysine. Acetyl-CoA + Enzyme N6-(dihydrolipoyl)lysine <=> CoA + [Dihydrolipoyllysine-residue acetyltransferase] S-acetyldihydrolipoyllysine (R02569, EC 2.3.1.12). Catalysed by pyruvate dehydrogenase E2 component (dihydrolipoyllysine-residue acetyltransferase): muc (107455552).
- Alternative to steps 1-3: Pyruvate => Acetyl-CoA. Pyruvate + CoA + NAD+ <=> Acetyl-CoA + CO2 + NADH + H+ (R00209, EC 1.2.1.104). Catalysed by pyruvate dehydrogenase E1 component subunit alpha: 107443138; pyruvate dehydrogenase E1 component subunit beta: Pdhb; dihydrolipoyl dehydrogenase: 107457298; pyruvate dehydrogenase E2 component (dihydrolipoyllysine-residue acetyltransferase): muc.
Step 4: Enzyme N6-(dihydrolipoyl)lysine <=> Enzyme N6-(lipoyl)lysine. Enzyme N6-(dihydrolipoyl)lysine + NAD+ <=> Enzyme N6-(lipoyl)lysine + NADH + H+ (R07618, EC 1.8.1.4). Catalysed by dihydrolipoyl dehydrogenase: 107457298.

## Further reactions
- alpha-D-Glucose <=> beta-D-Glucose (R01602, EC 5.1.3.3). Catalysed by aldose 1-epimerase: 107456018.
- beta-D-Glucose => beta-D-Glucose 6-phosphate. ATP + beta-D-Glucose <=> ADP + beta-D-Glucose 6-phosphate (R01600, EC 2.7.1.1). Catalysed by hexokinase: 107436704, 107436868, 107439181, 107447593, 107450998.
- beta-D-Glucose <=> beta-D-Glucose 6-phosphate. beta-D-Glucose + ADP <=> beta-D-Glucose 6-phosphate + AMP (R09086, EC 2.7.1.147). Catalysed by ADP-dependent glucokinase: 107447833.
- alpha-D-Glucose 6-phosphate => alpha-D-Glucose. alpha-D-Glucose 6-phosphate + H2O <=> alpha-D-Glucose + Orthophosphate (R01788, EC 3.1.3.9). Catalysed by glucose-6-phosphatase: 107445146, 107454347, 122272281.
- alpha-D-Glucose 6-phosphate <=> beta-D-Glucose 6-phosphate (R02739, EC 5.1.3.15, 5.3.1.9). Catalysed by glucose-6-phosphate 1-epimerase: 107456148; glucose-6-phosphate isomerase: Pgi.
- alpha-D-Glucose 6-phosphate <=> beta-D-Fructose 6-phosphate (R02740, EC 5.3.1.9). Catalysed by glucose-6-phosphate isomerase: Pgi.
- 2,3-Bisphospho-D-glycerate => 2-Phospho-D-glycerate. 2,3-Bisphospho-D-glycerate + H2O <=> 2-Phospho-D-glycerate + Orthophosphate (R09532, EC 3.1.3.80). Catalysed by multiple inositol-polyphosphate phosphatase / 2,3-bisphosphoglycerate 3-phosphatase: 107449113, 107449118, 107451713.
- Acetate => Acetyl-CoA. ATP + Acetate + CoA <=> AMP + Diphosphate + Acetyl-CoA (R00235, EC 6.2.1.1). Catalysed by acetyl-CoA synthetase: 107442272, 107448877, 107454361.
- Acetaldehyde <=> Acetate. Acetaldehyde + NAD+ + H2O <=> Acetate + NADH + H+ (R00710, EC 1.2.1.3). Catalysed by aldehyde dehydrogenase (NAD+): 107442960, 107444345, 107448802, 107450259, 110282501; aldehyde dehydrogenase family 9 member A1: 107456012; aldehyde dehydrogenase family 7 member A1: Aldh7A1 (107453898).
- Ethanol <=> Acetaldehyde. Ethanol + NAD+ <=> Acetaldehyde + NADH + H+ (R00754, EC 1.1.1.1). Catalysed by S-(hydroxymethyl)glutathione dehydrogenase / alcohol dehydrogenase: Fdh (107438658), 107446064, 107446065, 107446066, 107446067, 107449196, 107449201.
- D-Glucose 1-phosphate <=> alpha-D-Glucose 6-phosphate (R00959, EC 5.4.2.2). Catalysed by phosphoglucomutase / phosphopentomutase: Pgm2a (107445219).

## Other genes on the map
- 107448423: pyruvate dehydrogenase protein X component [K13997]

## Compounds on the reference map, across all species
Pyruvate; Acetyl-CoA; D-Glucose; Acetate; Oxaloacetate; Thiamin diphosphate; Phosphoenolpyruvate; Acetaldehyde; D-Fructose 6-phosphate; D-Glucose 1-phosphate; Glycerone phosphate; D-Glyceraldehyde 3-phosphate; (S)-Lactate; 3-Phospho-D-glycerate; beta-D-Glucose; 3-Phospho-D-glyceroyl phosphate; alpha-D-Glucose; D-Fructose 1,6-bisphosphate; Ethanol; 2-Phospho-D-glycerate; alpha-D-Glucose 6-phosphate; 2,3-Bisphospho-D-glycerate; beta-D-Glucose 6-phosphate; Salicin; 2-(alpha-Hydroxyethyl)thiamine diphosphate; Arbutin; Arbutin 6-phosphate; Salicin 6-phosphate; Enzyme N6-(lipoyl)lysine; Enzyme N6-(dihydrolipoyl)lysine; [Dihydrolipoyllysine-residue acetyltransferase] S-acetyldihydrolipoyllysine

## Modules complete in this genome
- Glycolysis, core module involving three-carbon compounds (M00002)
- Gluconeogenesis, oxaloacetate => fructose-6P (M00003)
- Glycolysis (Embden-Meyerhof pathway), glucose => pyruvate (M00001)
- Pyruvate oxidation, pyruvate => acetyl-CoA (M00307)

## Related pathways
- Citrate cycle (TCA cycle); Pentose phosphate pathway; Starch and sucrose metabolism; Pyruvate metabolism; Propanoate metabolism
